Betaine biosynthesis via choline pathway in Staphylococcus shinii

Class: Amine and polyamine biosynthesis. Proteins placed by automatic annotation (unreviewed entries).

Sub-pathway: betaine from betaine aldehyde
Step 1 of 1: betaine-aldehyde dehydrogenase (EC 1.2.1.8); choline dehydrogenase (EC 1.1.99.1). Genes: betA (BU112_01865, A0A418IIK1)
  betaine aldehyde + NAD(+) + H2O = glycine betaine + NADH + 2 H(+) [RHEA:15305]
  choline + A = betaine aldehyde + AH2 [RHEA:17433]
